MapMan bin: Cell wall organisation > cellulose > cellulose synthase complex (CSC) > CSC components > class-A endo-1,4-beta-glucanase (KOR)
Species: Vanilla planifolia
Database: MapMan bin assignment (PLAZA 5.0)
Identifier: 21.1.1.1.2
Parent bin: Cell wall organisation > cellulose > cellulose synthase complex (CSC) > CSC components

Genes assigned to this bin (5):
HPP92_000779, HPP92_004516, HPP92_024832, HPP92_026628, HPP92_026804
